Pathway: Cysteine and methionine metabolism - Leptolyngbya sp. NIES-3755
KEGG pathway len00270
Organism: Leptolyngbya sp. NIES-3755 (Prokaryotes > Bacteria > Cyanobacteriota > Leptolyngbya)
The steps and any description are KEGG's general ones. This genome's genes are matched to them by orthology.
Class: Metabolism > Amino acid metabolism

Cysteine and methionine are sulfur-containing amino acids. Cysteine is synthesized from serine through different pathways in different organism groups. In bacteria and plants, cysteine is converted from serine (via acetylserine) by transfer of hydrogen sulfide. In animals, methionine-derived homocysteine is used as sulfur source and its condensation product with serine (cystathionine) is converted to cysteine. Cysteine is metabolized to pyruvate in multiple routes. Methionine is an essential amino acid, which animals cannot synthesize. In bacteria and plants, methionine is synthesized from aspartate. S-Adenosylmethionine (SAM), synthesized from methionine and ATP, is a methyl group donor in many important transfer reactions including DNA methylation for regulation of gene expression. SAM may also be used to regenerate methionine in the methionine salvage pathway.

Cysteine biosynthesis, serine => cysteine (module M00021, complete in this genome)
Step 1: L-Serine <=> O-Acetyl-L-serine. L-Serine + Acetyl-CoA <=> O-Acetyl-L-serine + CoA (R00586, EC 2.3.1.30). Catalysed by serine O-acetyltransferase: LEP3755_60280, LEP3755_05390.
Step 2: O-Acetyl-L-serine + Hydrogen sulfide => L-Cysteine. O-Acetyl-L-serine + Hydrogen sulfide <=> L-Cysteine + Acetate (R00897, EC 2.5.1.47). Catalysed by cysteine synthase: LEP3755_07050, LEP3755_61280.

Methionine biosynthesis, aspartate => homoserine => methionine (module M00017, partly present)
Step 1: L-Aspartate => 4-Phospho-L-aspartate. ATP + L-Aspartate <=> ADP + 4-Phospho-L-aspartate (R00480, EC 2.7.2.4). Catalysed by aspartate kinase: LEP3755_06240.
Step 2: 4-Phospho-L-aspartate => L-Aspartate 4-semialdehyde. L-Aspartate 4-semialdehyde + Orthophosphate + NADP+ <=> 4-Phospho-L-aspartate + NADPH + H+ (R02291, EC 1.2.1.11). Catalysed by aspartate-semialdehyde dehydrogenase: LEP3755_25540.
Step 3: L-Aspartate 4-semialdehyde <=> L-Homoserine. L-Homoserine + NAD+ <=> L-Aspartate 4-semialdehyde + NADH + H+ (R01773, EC 1.1.1.3). Catalysed by homoserine dehydrogenase: LEP3755_49670. Alternatively: L-Homoserine + NADP+ <=> L-Aspartate 4-semialdehyde + NADPH + H+ (R01775, EC 1.1.1.3). Catalysed by homoserine dehydrogenase: LEP3755_49670.
Step 4: L-Homoserine <=> O-Succinyl-L-homoserine. Succinyl-CoA + L-Homoserine <=> CoA + O-Succinyl-L-homoserine (R01777, EC 2.3.1.46). Catalysed by homoserine O-acetyltransferase/O-succinyltransferase: LEP3755_23500, LEP3755_41230.
Step 5: O-Succinyl-L-homoserine => L-Cystathionine. Reaction R03260. No gene is listed for this step.
Step 6: From the product of step 3: L-Homoserine => O-Phospho-L-homoserine. ATP + L-Homoserine <=> ADP + O-Phospho-L-homoserine (R01771, EC 2.7.1.39). Catalysed by homoserine kinase: LEP3755_48030.
Step 7: O-Phospho-L-homoserine => L-Cystathionine. Reaction R13363. No gene is listed for this step.
Step 8: L-Cystathionine => L-Homocysteine. Reaction R01286. No gene is listed for this step.
Step 9: L-Homocysteine => L-Methionine. 5-Methyltetrahydrofolate + L-Homocysteine <=> Tetrahydrofolate + L-Methionine (R00946, EC 2.1.1.13). Catalysed by 5-methyltetrahydrofolate--homocysteine methyltransferase: LEP3755_18470.

Methionine degradation (module M00035, partly present)
Step 1: L-Methionine => S-Adenosyl-L-methionine. Orthophosphate + Diphosphate + S-Adenosyl-L-methionine <=> ATP + L-Methionine + H2O (R00177, EC 2.5.1.6). Catalysed by S-adenosylmethionine synthetase: LEP3755_27440.
Step 2: S-Adenosyl-L-methionine => S-Adenosyl-L-homocysteine. S-Adenosyl-L-methionine + DNA cytosine <=> S-Adenosyl-L-homocysteine + 5-Methylcytosine in DNA (R04858, EC 2.1.1.37). Catalysed by DNA (cytosine-5)-methyltransferase 1: LEP3755_56840.
Step 3: S-Adenosyl-L-homocysteine => L-Homocysteine. S-Adenosyl-L-homocysteine + H2O <=> Adenosine + L-Homocysteine (R00192, EC 3.13.2.1). Catalysed by adenosylhomocysteinase: LEP3755_61690.
Step 4: L-Serine + L-Homocysteine => L-Cystathionine. Reaction R01290. No gene is listed for this step.

Further reactions
S-Adenosyl-L-methionine => S-Adenosylmethioninamine. S-Adenosyl-L-methionine + H+ <=> S-Adenosylmethioninamine + CO2 (R00178, EC 4.1.1.50). Catalysed by S-adenosylmethionine decarboxylase: LEP3755_50740.
5'-Methylthioadenosine => 5-Methylthio-D-ribose. 5'-Methylthioadenosine + H2O <=> Adenine + 5-Methylthio-D-ribose (R01401, EC 3.2.2.9). Catalysed by adenosylhomocysteine nucleosidase: LEP3755_29890.
5'-Methylthioadenosine => S-Methyl-5-thio-D-ribose 1-phosphate. 5'-Methylthioadenosine + Orthophosphate <=> Adenine + S-Methyl-5-thio-D-ribose 1-phosphate (R01402, EC 2.4.2.28). Catalysed by 5'-methylthioadenosine phosphorylase: LEP3755_11720; purine-nucleoside/S-methyl-5'-thioadenosine phosphorylase / adenosine deaminase: LEP3755_47640.
S-Methyl-5-thio-D-ribose 1-phosphate <=> S-Methyl-5-thio-D-ribulose 1-phosphate (R04420, EC 5.3.1.23). Catalysed by methylthioribose-1-phosphate isomerase: LEP3755_49870.
2-Hydroxy-3-keto-5-methylthiopentenyl-1-phosphate => 1,2-Dihydroxy-5-(methylthio)pent-1-en-3-one. 2-Hydroxy-3-keto-5-methylthiopentenyl-1-phosphate + H2O <=> 1,2-Dihydroxy-5-(methylthio)pent-1-en-3-one + Orthophosphate (R07394, EC 3.1.3.87). Catalysed by 2-hydroxy-3-keto-5-methylthiopentenyl-1-phosphate phosphatase: LEP3755_51620.
S-Adenosyl-L-homocysteine => S-Ribosyl-L-homocysteine. S-Adenosyl-L-homocysteine + H2O <=> S-Ribosyl-L-homocysteine + Adenine (R00194, EC 3.2.2.9). Catalysed by adenosylhomocysteine nucleosidase: LEP3755_29890.
Methanethiol => L-Methionine. O-Acetyl-L-homoserine + Methanethiol <=> L-Methionine + Acetate (R00651, EC 2.5.1.49). Catalysed by O-acetylhomoserine (thiol)-lyase: LEP3755_23490.
5'-Methylthioadenosine => 5'-S-Methyl-5'-thioinosine. 5'-Methylthioadenosine + H2O <=> 5'-S-Methyl-5'-thioinosine + Ammonia (R09660, EC 3.5.4.31). Catalysed by 5-methylthioadenosine/S-adenosylhomocysteine deaminase: LEP3755_47420.
L-Aspartate 4-semialdehyde => L-Homocysteine. Hydrogen sulfide + L-Aspartate 4-semialdehyde + 2 Reduced ferredoxin + 2 H+ <=> L-Homocysteine + H2O + 2 Oxidized ferredoxin (R12505, EC 2.8.1.16). Catalysed by L-aspartate semialdehyde sulfurtransferase: LEP3755_12480; L-aspartate semialdehyde sulfurtransferase ferredoxin: LEP3755_45160, LEP3755_23370.
S-Inosyl-L-homocysteine => S-Adenosyl-L-homocysteine. S-Adenosyl-L-homocysteine + H2O <=> S-Inosyl-L-homocysteine + Ammonia (R00193, EC 3.5.4.28). Catalysed by 5-methylthioadenosine/S-adenosylhomocysteine deaminase: LEP3755_47420.
L-Homoserine => O-Acetyl-L-homoserine. Acetyl-CoA + L-Homoserine <=> CoA + O-Acetyl-L-homoserine (R01776, EC 2.3.1.31). Catalysed by homoserine O-acetyltransferase/O-succinyltransferase: LEP3755_23500, LEP3755_41230.
O-Acetyl-L-homoserine => L-Homocysteine. O-Acetyl-L-homoserine + Hydrogen sulfide <=> L-Homocysteine + Acetate (R01287, EC 2.5.1.49). Catalysed by O-acetylhomoserine (thiol)-lyase: LEP3755_23490.
O-Acetyl-L-homoserine => L-Homocysteine. O-Acetyl-L-homoserine + Thiosulfate + Thioredoxin + H+ <=> L-Homocysteine + Sulfite + Thioredoxin disulfide + Acetate (R02026). Catalysed by O-acetylhomoserine (thiol)-lyase: LEP3755_23490.
2-Oxobutanoate <=> (S)-2-Aminobutanoate. (S)-2-Aminobutanoate + 2-Oxoglutarate <=> 2-Oxobutanoate + L-Glutamate (R10991, EC 2.6.1.42). Catalysed by branched-chain amino acid aminotransferase: LEP3755_58350, LEP3755_08730.
gamma-L-Glutamyl-L-2-aminobutyrate => Ophthalmate. ATP + gamma-L-Glutamyl-L-2-aminobutyrate + Glycine <=> ADP + Orthophosphate + Ophthalmate (R10994, EC 6.3.2.3). Catalysed by glutathione synthase: LEP3755_51130.
3-Sulfino-L-alanine => 3-Sulfinylpyruvate. 3-Sulfino-L-alanine + 2-Oxoglutarate <=> 3-Sulfinylpyruvate + L-Glutamate (R02619, EC 2.6.1.1). Catalysed by aspartate aminotransferase: LEP3755_41790.
Mercaptopyruvate => Pyruvate. Mercaptopyruvate + Thioredoxin <=> Hydrogen sulfide + Pyruvate + Thioredoxin disulfide (R03105, EC 2.8.1.2). Catalysed by thiosulfate/3-mercaptopyruvate sulfurtransferase: LEP3755_52480.
L-Cysteine <=> Mercaptopyruvate. L-Cysteine + 2-Oxoglutarate <=> Mercaptopyruvate + Glutamate (R00896, EC 2.6.1.1). Catalysed by aspartate aminotransferase: LEP3755_41790.
L-Cysteate <=> 3-Sulfopyruvate. L-Cysteate + 2-Oxoglutarate <=> 3-Sulfopyruvate + L-Glutamate (R02433, EC 2.6.1.1). Catalysed by aspartate aminotransferase: LEP3755_41790.
3-Phosphonooxypyruvate <=> 3-Phospho-D-glycerate. 3-Phospho-D-glycerate + NAD+ <=> 3-Phosphonooxypyruvate + NADH + H+ (R01513, EC 1.1.1.95). Catalysed by D-3-phosphoglycerate dehydrogenase / 2-oxoglutarate reductase: LEP3755_23760.
O-Phospho-L-serine => L-Cysteine. O-Phospho-L-serine + Hydrogen sulfide <=> L-Cysteine + Orthophosphate (R07274, EC 2.5.1.47). Catalysed by cysteine synthase: LEP3755_07050, LEP3755_61280.
(2R)-3-Sulfolactate <=> 3-Sulfopyruvate. (2R)-3-Sulfolactate + NAD+ <=> 3-Sulfopyruvate + NADH + H+ (R07136, EC 1.1.1.37). Catalysed by malate dehydrogenase: LEP3755_26010.

Compounds on the reference map, across all species
S-Adenosyl-L-methionine; S-Adenosyl-L-homocysteine; Pyruvate; L-Alanine; L-Aspartate; Glutathione; Sulfate; L-Serine; L-Methionine; Sulfite; L-Cysteine; 2-Oxobutanoate; L-Homocysteine; 5'-Methylthioadenosine; 3-Phospho-D-glycerate; L-Homoserine; Hydrogen sulfide; Methanethiol; L-Aspartate 4-semialdehyde; L-Cystine; L-Cysteate; 3-Sulfino-L-alanine; D-Cysteine; Mercaptopyruvate; O-Acetyl-L-serine; O-Phospho-L-serine; O-Acetyl-L-homoserine; O-Succinyl-L-homoserine; S-Adenosylmethioninamine; 4-Methylthio-2-oxobutanoic acid; 1-Aminocyclopropane-1-carboxylate; L-Homocystine; Thiocysteine; Dehydroalanine; L-Cystathionine; (S)-2-Aminobutanoate; L-Methionine S-oxide; 4-Phospho-L-aspartate; 5-Methylthio-D-ribose; N-Formylmethionine; 3-Phosphonooxypyruvate; S-Inosyl-L-homocysteine; S-Ribosyl-L-homocysteine; S-Methyl-5-thio-D-ribose 1-phosphate; S-Methyl-5-thio-D-ribulose 1-phosphate; Nicotianamine; Aminoacyl-L-methionine; S-Glutathionyl-L-cysteine; 3-Sulfinylpyruvate; 3-Sulfopyruvate; 3-Mercaptolactate; S-Sulfo-L-cysteine; Ethylene; 3-(Methylthio)propanoate; Sulfur dioxide; 1-Deoxy-D-xylulose 5-phosphate; HSO3-; (S)-3-Sulfolactate; (2R)-3-Sulfolactate; 1,2-Dihydroxy-5-(methylthio)pent-1-en-3-one; 2,3-Diketo-5-methylthiopentyl-1-phosphate; 2-Hydroxy-3-keto-5-methylthiopentenyl-1-phosphate; N-Acyl-L-homoserine lactone; 5'-S-Methyl-5'-thioinosine; gamma-L-Glutamyl-L-2-aminobutyrate; Ophthalmate; S-Methyl-1-thio-D-xylulose 5-phosphate

Modules complete in this genome
Cysteine biosynthesis, serine => cysteine (M00021)

Related pathways
Glycolysis / Gluconeogenesis; Alanine, aspartate and glutamate metabolism; Glycine, serine and threonine metabolism; Valine, leucine and isoleucine biosynthesis; Taurine and hypotaurine metabolism; Glutathione metabolism; Pyruvate metabolism; Propanoate metabolism; Pantothenate and CoA biosynthesis; Terpenoid backbone biosynthesis; Sulfur metabolism
